glucose and glucose-1-phosphate degradation

Organism: Manihot esculenta
Source: CassavaCyc table of unknown date (computationally predicted pathway/genome database)

Identifier: GLUCOSE1PMETAB-PWY
Pathway class: Sugar Degradation
Linked pathways: α-D-glucopyranose 1-phosphate -> glycogen degradation I -> D-galactose degradation I (Leloir pathway)
Evidence in the reference record: experimental

Summary (from the reference record of this pathway):
General Background

It is well known that Escherichia coli can use glucose as a sole source of carbon and energy. The D isomer of glucose is widely found in nature and the β-D-glucopyranose anomer is predominant in aqueous solution [Franks87]. Exogenous β-D-glucopyranose enters the cell through outer membrane porins and is then actively transported into the cell via the inner membrane phosphotransferase system (PTS) which transforms it into β-D-glucose 6-phosphate as it crosses the cell membrane. β-D-glucose 6-phosphate is also produced biosynthetically during gluconeogenesis. β-D-glucose 6-phosphate is one of the basic precursor metabolites for biosynthetic pathways. It is also a substrate for the central degradative pathways glycolysis and the pentose phosphate cycle.

Escherichia coli can also grow on exogenously supplied glucose-1-phosphate (minimal medium containing glucose 1-phosphate) as sole carbon source [PMID 1648777]. Endogenous α-D-glucopyranose 1-phosphate is an intermediate in the metabolism of glycogen and D-galactose. It is a building block for the sugar nucleotide UDP-α-D-glucose, which is used in some biosynthetic pathways. Reviewed by Mayer, C. and W. Boos in [ECOSAL] (see below).

About This Pathway

The dashed line connecting D-glucose with β-D-glucopyranose is meant to show that the pathway is possible, but incompletely defined. The anomeric form (α or β) of the D-glucose product of EC 3.1.3.10 is not specified by the EC and it was not found in the literature for the indicated phosphatases. However, if α-D-glucopyranose is produced, it may either spontaneously convert to β-D-glucopyranose, or Escherichia coli aldose-1-epimerase (mutarotase, EC 5.1.3.3) could convert it to β-D-glucopyranose [PMID 7966338] and in [PMID 4711601].

Substrates β-D-glucopyranose and α-D-glucopyranose 1-phosphate may be derived from exogenous sources, or endogenously produced, as indicated by the input pathway links. In general, the ability to utilize sugars and their modes of utilization are strain-dependent in Escherichia coli.

Exogenous β-D-glucopyranose uptake via the PTS curbs the utilization of other exogenous sugars, which is known as the glucose effect. This effect is lost if β-D-glucopyranose becomes limiting. Under these conditions β-D-glucopyranose can also enter the cell without phosphorylation, via outer membrane porins and the Mgl ABC transporter (not shown).

Endogenous β-D-glucopyranose can be produced by pathways for the degradation of glucose-containing disaccharides such as maltose (see pathway glycogen degradation I) α,α-trehalose, α-lactose and melibiose, as shown in the pathway links. In contrast to exogenous β-D-glucopyranose which is phosphorylated by the PTS, endogenous β-D-glucopyranose is phosphorylated by glucokinase before entering central metabolism, as shown in the pathway links (in [PMID 9023215]). More recently, a role for glucokinase and glucose in a complex regulatory mechanism for maltose utilization involving Glk, MalT, Mlc and PtsG has been proposed [PMID 19028900].

It is possible that high levels of β-D-glucopyranose could accumulate inside the cell under certain conditions. It has been shown that the maltose acetyltransferase product of gene maa efficiently acetylates both maltose and β-D-glucopyranose (not shown). Evidence suggests that acetylation could be a detoxification mechanism in which acetylated β-D-glucopyranose diffuses from the cell [PMID 7012137, 1856235].

There is evidence that β-D-glucopyranose can be oxidized to D-glucono-1,5-lactone (glucono-δ-lactone) by inner membrane glucose dehydrogenase. However, the fate of the D-glucono-1,5-lactone remains unclear. It has been reported that membrane vesicles from glucose-grown Escherichia coli oxidized glucose to gluconate in the presence of pyrroloquinoline quinone, a cofactor for glucose dehydrogenase [PMID 3926746]. A gluconolactonase (EC 3.1.1.17) has been partially characterized in Escherichia coli, but its D-gluconate product was not specifically identified [PMID 4625870] and no gene encoding this enzyme has been identified. D-gluconate can be degraded by a glucose utilization pathway that was described early [PMID 14882337], as shown in the pathway link. In addition, more recent work suggested possible excretion of D-gluconate although this compound was not specifically identified [PMID 20215780].

α-D-glucopyranose 1-phosphate is reversibly converted by phosphoglucomutase to α-D-glucose 6-phosphate. α-D-glucopyranose 1-phosphate is used in glycogen biosynthesis (see glycogen biosynthesis I (from ADP-D-Glucose)) and is produced during glycogen degradation (see glycogen degradation I). α-D-glucose 6-phosphate may spontaneously convert to β-D-glucose 6-phosphate in the physiological pH range [PMID 14275652]. In addition, a glucose-6-phosphate 1-epimerase had been identified in Escherichia coli ATCC 9637 that could catalyze this production of β-D-glucose 6-phosphate.

Several phosphatases may catalyze the production of D-glucose (anomeric form unspecified) from α-D-glucopyranose 1-phosphate. The product of gene agp is a periplasmic enzyme that scavenges glucose and allows Escherichia coli to grow with glucose-1-phosphate as sole carbon source [PMID 1648777] and in [PMID 12782623].

Reviewed in Mayer, C. and W. Boos (2005) "Hexose/Pentose and Hexitol/Pentitol Metabolism." EcoSal module 3.4.1 [ECOSAL].

Reaction steps:
1. H2O + α-D-glucopyranose 1-phosphate => phosphate + D-glucopyranose (EC 3.1.3.10; GLUCOSE-1-PHOSPHAT-RXN; location: periplasm (sensu Gram-negative Bacteria), cytosol)
   enzyme: glucose-1-phosphatase, encoded by Manes.16G073200, Manes.03G060800
2. a ubiquinone [inner membrane (sensu Gram-negative Bacteria)] + D-glucopyranose [out] => a ubiquinol [inner membrane (sensu Gram-negative Bacteria)] + D-glucono-1,5-lactone [out] (EC 1.1.5.2; RXN0-6373; location: inner membrane (sensu Gram-negative Bacteria))
   enzyme: glucose dehydrogenase, encoded by Manes.06G097800, Manes.14G073300
3. D-glucono-1,5-lactone + H2O => H+ + D-gluconate (EC 3.1.1.17; GLUCONOLACT-RXN; spontaneous)
4. D-glucopyranose + ATP => D-glucopyranose 6-phosphate + ADP + H+ (EC 2.7.1.1, 2.7.1.2; GLUCOKIN-RXN)
   no enzyme is linked to this step in the database
   follows step 1
5. α-D-glucopyranose 1-phosphate <=> D-glucopyranose 6-phosphate (EC 5.4.2.2; PHOSPHOGLUCMUT-RXN)
   enzyme: phosphoglucomutase, encoded by Manes.17G081000, Manes.17G079900, Manes.15G131800, Manes.14G031100, Manes.10G046600, Manes.06G141300

Genes (10): Manes.16G073200, Manes.03G060800, Manes.06G097800, Manes.14G073300, Manes.17G081000, Manes.17G079900, Manes.15G131800, Manes.14G031100, Manes.10G046600, Manes.06G141300
